# Caspase-7 (Casp7, UniProt P97864)

Organism: Mus musculus
EC: 3.4.22.60

## Function
Involved in the activation cascade of caspases responsible for apoptosis execution. Cleaves and activates sterol regulatory element binding proteins (SREBPs). Overexpression promotes programmed cell death (By similarity).

## Reactions catalysed
Methyl-S-Cysteinylglycine + Water => Methyl-S-cystein + Glycine
Cysteinylglycine + Water => L-Cysteine + Glycine

## Regulation
Caspase-7 activates (+) [ICAD:CAD protein]
Caspase-8 activates (+) Caspase-7
Caspase-10 activates (+) Caspase-7
Caspase-7 activates (+) Mitogen-activated protein kinase kinase kinase 1 with phosphate